Pathway: Aldosterone-regulated sodium reabsorption - Colobus angolensis palliatus (Angola colobus)
KEGG pathway cang04960
Organism: Colobus angolensis palliatus (Angola colobus) (Eukaryotes > Animals > Mammals > Primates)
Derived from the reference map by orthology, which does not show that the pathway is active here.
Class: Organismal Systems > Excretory system

## Interactions and regulation (reference wiring, genes placed by orthology)
Cortisol activates NR3C2.
NR3C2 induces expression of SCNN1A/SCNN1B/SCNN1G, SGK1, KRAS and ATP1A1 group (ATP1A1, ATP1A3, ATP1A4, ATP1B1, ATP1B4, ATP1B3, ATP1B2, FXYD2, 105522642 [ATP1A]).
SGK1 activates KCNJ1.
SGK1 inhibits NEDD4L by phosphorylation.
NEDD4L ubiquitinates SCNN1A/SCNN1B/SCNN1G.
KRAS indirectly activates PIK3R2 group (PIK3R2, PIK3R3, PIK3R1, PIK3CD, PIK3CB, PIK3CA).
PIK3R2 group activates Phosphatidylinositol-3,4,5-trisphosphate.
Phosphatidylinositol-3,4,5-trisphosphate activates PDPK1.
PDPK1 activates SGK1 by phosphorylation.
Aldosterone activates NR3C2.
SFN binds NEDD4L.
IGF1 activates INSR.
INSR activates IRS1.
IRS1 activates PIK3R2 group.

## Genes
HSD11B2 (105504626): corticosteroid 11-beta-dehydrogenase isozyme 2 [K00071; EC 1.1.1.-]
105522087: corticosteroid 11-beta-dehydrogenase isozyme 2 [K00071; EC 1.1.1.-]
PIK3CD (105507333): phosphatidylinositol 4,5-bisphosphate 3-kinase catalytic subunit delta isoform [K00922; EC 2.7.1.153]
PIK3CB (105523405): phosphatidylinositol 4,5-bisphosphate 3-kinase catalytic subunit beta isoform [K00922; EC 2.7.1.153]
PIK3CA (105523708): phosphatidylinositol 4,5-bisphosphate 3-kinase catalytic subunit alpha isoform [K00922; EC 2.7.1.153]
FXYD2 (105501080): sodium/potassium-transporting ATPase subunit gamma [K01538]
ATP1A1 (105505294): sodium/potassium-transporting ATPase subunit alpha-1 isoform X1 [K01539; EC 7.2.2.13]
ATP1A3 (105507861): sodium/potassium-transporting ATPase subunit alpha-3 isoform X1 [K01539; EC 7.2.2.13]
105522642: sodium/potassium-transporting ATPase subunit alpha-2 [K01539; EC 7.2.2.13]
ATP1A4 (105522973): sodium/potassium-transporting ATPase subunit alpha-4 isoform X1 [K01539; EC 7.2.2.13]
ATP1B1 (105505562): sodium/potassium-transporting ATPase subunit beta-1 isoform X1 [K01540]
ATP1B4 (105523215): protein ATP1B4 isoform X1 [K01540]
ATP1B3 (105523304): sodium/potassium-transporting ATPase subunit beta-3 [K01540]
ATP1B2 (105523625): sodium/potassium-transporting ATPase subunit beta-2 isoform X1 [K01540]
PIK3R2 (105500411): phosphatidylinositol 3-kinase regulatory subunit beta [K02649]
PIK3R3 (105515019): phosphatidylinositol 3-kinase regulatory subunit gamma isoform X1 [K02649]
PIK3R1 (105524169): phosphatidylinositol 3-kinase regulatory subunit alpha isoform X1 [K02649]
PRKCA (105503488): protein kinase C alpha type [K02677; EC 2.7.11.13]
MAPK3 (105505634): mitogen-activated protein kinase 3 isoform X1 [K04371; EC 2.7.11.24]
MAPK1 (105515489): mitogen-activated protein kinase 1 [K04371; EC 2.7.11.24]
INSR (105512899): insulin receptor isoform X1 [K04527; EC 2.7.10.1]
SCNN1A (105518644): amiloride-sensitive sodium channel subunit alpha [K04824]
SCNN1B (105523499): amiloride-sensitive sodium channel subunit beta [K04825]
SCNN1G (105523498): amiloride-sensitive sodium channel subunit gamma [K04827]
KCNJ1 (105506495): potassium inwardly-rectifying channel subfamily J member 1 [K04995]
IGF1 (105506748): insulin-like growth factor I isoform X1 [K05459]
PDPK1 (105501470): LOW QUALITY PROTEIN: 3-phosphoinositide-dependent protein kinase 1 [K06276; EC 2.7.11.1]
SFN (105521366): stratifin [K06644]
KRAS (105515217): GTPase KRas isoform X1 [K07827]
NR3C2 (105522241): mineralocorticoid receptor [K08555]
SGK1 (105526195): serine/threonine-protein kinase Sgk1 isoform X1 [K13302; EC 2.7.11.1]
NEDD4L (105517149): E3 ubiquitin-protein ligase NEDD4-like [K13305; EC 2.3.2.26]
NHERF2 (105526419): sodium/hydrogen exchange regulatory cofactor NHE-RF2 [K13358]
IRS1 (105518803): insulin receptor substrate 1 [K16172]
PRKCB (105523456): protein kinase C beta type [K19662; EC 2.7.11.13]
PRKCG (105524211): protein kinase C gamma type isoform X1 [K19663; EC 2.7.11.13]
